Galactose metabolism in Rhodoferax saidenbachensis

Class: Carbohydrate metabolism. Proteins placed by automatic annotation (unreviewed entries).

Member: UDP-glucose 4-epimerase (EC 5.1.3.2). Genes: RS694_04830 (A0A1P8K7F7)
  UDP-alpha-D-glucose = UDP-alpha-D-galactose [RHEA:22168]
